Organism: Quercus lobata
Source: MapMan bin assignment (PLAZA 5.0)

Genes assigned to this bin (1):
- LOC115991829 (alanine aminotransferase 2-like)

MapMan bin: Amino acid metabolism > biosynthesis > pyruvate family > alanine > alanine aminotransferase
Identifier: 4.1.3.1.1
Parent bin: Amino acid metabolism > biosynthesis > pyruvate family > alanine
